# Cell cycle organisation > DNA replication > endoreduplication > somatic DNA topoisomerase VI complex

Organism: Dioscorea dumetorum
Source: MapMan bin assignment (PLAZA 5.0)

Cell cycle organisation > DNA replication > endoreduplication > somatic DNA topoisomerase VI complex > subunit TOP6A (1):
DDU550G0254

Cell cycle organisation > DNA replication > endoreduplication > somatic DNA topoisomerase VI complex > subunit TOP6B (2):
DDU014G0018 DDU047G0017

Identifier: 13.2.6.1
Parent bin: Cell cycle organisation > DNA replication > endoreduplication
Child terms with annotated genes: Cell cycle organisation > DNA replication > endoreduplication > somatic DNA topoisomerase VI complex > subunit TOP6A (1); Cell cycle organisation > DNA replication > endoreduplication > somatic DNA topoisomerase VI complex > subunit TOP6B (2)
